Dca17464 targets
Dianthus caryophyllus, PlantRegMap

Method: promoter scan with the factor's binding motif, no further support

Genes with the motif in their promoter (1269):
Dca100, Dca10109, Dca10140, Dca10144, Dca10150, Dca10227, Dca10243, Dca10293, Dca1045, Dca10503, Dca10655, Dca10661, Dca10786, Dca10824, Dca10836, Dca10861, Dca10894, Dca1090, Dca10942, Dca11167, Dca11214, Dca11215, Dca11221, Dca11225, Dca11228,
Dca11238, Dca11254, Dca11258, Dca11264, Dca11267, Dca11336, Dca11386, Dca11402, Dca11471, Dca11521, Dca11675, Dca11697, Dca1177, Dca11798, Dca1181, Dca1187, Dca11877, Dca11899, Dca11948, Dca11956, Dca11980, Dca12143, Dca12182, Dca12272, Dca12289,
Dca12443, Dca12602, Dca12605, Dca12606, Dca1261, Dca12617, Dca12620, Dca12643, Dca12661, Dca1267, Dca1272, Dca1276, Dca12883, Dca12970, Dca13060, Dca13156, Dca13179, Dca13198, Dca13247, Dca13258, Dca13267, Dca1334, Dca13450, Dca13518, Dca13647,
Dca13677, Dca13730, Dca13866, Dca13992, Dca14054, Dca14117, Dca14228, Dca14241, Dca14254, Dca14262, Dca14298, Dca14301, Dca14339, Dca14360, Dca14369, Dca14373, Dca14388, Dca14399, Dca14402, Dca14407, Dca14435, Dca14448, Dca14501, Dca14551, Dca14562,
Dca14638, Dca14668, Dca147, Dca14810, Dca14898, Dca14935, Dca14967, Dca15037, Dca15064, Dca15161, Dca15170, Dca15215, Dca15233, Dca15247, Dca15321, Dca15417, Dca15418, Dca15433, Dca15465, Dca15489, Dca15544, Dca15635, Dca15641, Dca15653, Dca15731,
Dca15763, Dca15764, Dca15823, Dca15849, Dca15940, Dca16085, Dca1609, Dca16113, Dca16153, Dca16188, Dca16224, Dca16258, Dca16267, Dca16268, Dca163, Dca16320, Dca16329, Dca16411, Dca16434, Dca16441, Dca16676, Dca16677, Dca16927, Dca16951, Dca16956,
Dca17008, Dca17024, Dca17061, Dca17137, Dca17139, Dca1714, Dca17187, Dca17203, Dca17220, Dca17348, Dca17464, Dca17465, Dca17581, Dca17611, Dca17650, Dca177, Dca17777, Dca178, Dca17931, Dca17950, Dca17959, Dca17963, Dca17966, Dca17968, Dca18014,
Dca1816, Dca18166, Dca18254, Dca18302, Dca1833, Dca18340, Dca18343, Dca1835, Dca18359, Dca18407, Dca18419, Dca18466, Dca18477, Dca18507, Dca1858, Dca18646, Dca1865, Dca18669, Dca1868, Dca18726, Dca18784, Dca189, Dca18921, Dca18971, Dca19054,
Dca19082, Dca19089, Dca19125, Dca19147, Dca19177, Dca19245, Dca19303, Dca19335, Dca19457, Dca19462, Dca19631, Dca19662, Dca1969, Dca19786, Dca19915, Dca19919, Dca19943, Dca20048, Dca20056, Dca20175, Dca20233, Dca20296, Dca20303, Dca20389, Dca20482,
Dca20546, Dca20549, Dca20563, Dca20589, Dca20641, Dca20654, Dca20660, Dca20664, Dca20695, Dca20778, Dca20795, Dca20824, Dca20847, Dca20852, Dca2088, Dca20880, Dca20884, Dca2090, Dca20906, Dca20984, Dca21004, Dca21108, Dca21211, Dca21229, Dca21345,
Dca21374, Dca21408, Dca2150, Dca21529, Dca21552, Dca2156, Dca21611, Dca21613, Dca21657, Dca21816, Dca21827, Dca21861, Dca21869, Dca21874, Dca21893, Dca21994, Dca22001, Dca22007, Dca22053, Dca22066, Dca22095, Dca221, Dca22243, Dca22247, Dca22260,
Dca22313, Dca22322, Dca22337, Dca2234, Dca22346, Dca22598, Dca22609, Dca22616, Dca22652, Dca22681, Dca22781, Dca22840, Dca23031, Dca23035, Dca23128, Dca23140, Dca232, Dca23254, Dca23260, Dca23270, Dca23280, Dca23323, Dca23358, Dca23364, Dca23370,
Dca23394, Dca23439, Dca23452, Dca23529, Dca23648, Dca23710, Dca23735, Dca23761, Dca24088, Dca24193, Dca24204, Dca24270, Dca2430, Dca24376, Dca24419, Dca24431, Dca24442, Dca24461, Dca24564, Dca24573, Dca24583, Dca2460, Dca24647, Dca24727, Dca24751,
Dca24835, Dca24907, Dca24919, Dca24990, Dca24998, Dca25290, Dca25355, Dca25373, Dca25419, Dca25491, Dca25508, Dca25535, Dca25592, Dca25597, Dca25667, Dca25780, Dca25797, Dca258, Dca25807, Dca2583, Dca25859, Dca25897, Dca25899, Dca25993, Dca26033,
Dca26041, Dca2607, Dca261, Dca26199, Dca26225, Dca26233, Dca2640, Dca26401, Dca26415, Dca26460, Dca26463, Dca26627, Dca26672, Dca26681, Dca26734, Dca26867, Dca26928, Dca26937, Dca26948, Dca26976, Dca27104, Dca27109, Dca2715, Dca27164, Dca27197,
Dca27198, Dca27283, Dca27342, Dca27343, Dca27351, Dca27423, Dca27473, Dca27507, Dca27610, Dca27612, Dca27613, Dca27694, Dca27745, Dca27880, Dca27963, Dca2797, Dca28062, Dca28085, Dca28104, Dca28130, Dca28132, Dca28169, Dca28175, Dca28195, Dca2823,
Dca28271, Dca28337, Dca28401, Dca28501, Dca28592, Dca28612, Dca28617, Dca2867, Dca28747, Dca28755, Dca28780, Dca2888, Dca2894, Dca28986, Dca29063, Dca29084, Dca29090, Dca29120, Dca29134, Dca29178, Dca2920, Dca29278, Dca29302, Dca29385, Dca29411,
Dca2948, Dca29678, Dca297, Dca29703, Dca29788, Dca29874, Dca29966, Dca29978, Dca29998, Dca30031, Dca30054, Dca30072, Dca30102, Dca30112, Dca30120, Dca30125, Dca30136, Dca30173, Dca3019, Dca30212, Dca30217, Dca30227, Dca3033, Dca30346, Dca30352,
Dca30380, Dca30395, Dca30402, Dca30431, Dca30513, Dca30579, Dca30626, Dca30670, Dca3068, Dca30681, Dca30776, Dca30790, Dca30876, Dca3098, Dca3100, Dca31071, Dca31074, Dca31077, Dca31090, Dca31138, Dca31143, Dca31145, Dca31167, Dca31185, Dca3119,
Dca312, Dca31275, Dca31404, Dca3142, Dca31428, Dca31556, Dca31590, Dca31594, Dca31690, Dca31694, Dca31709, Dca31710, Dca31712, Dca3172, Dca31730, Dca31736, Dca31742, Dca31810, Dca31814, Dca31819, Dca31848, Dca31878, Dca31906, Dca31987, Dca32000,
Dca32047, Dca32081, Dca3212, Dca32123, Dca32139, Dca32141, Dca32221, Dca32274, Dca32281, Dca32397, Dca32424, Dca32433, Dca32438, Dca32535, Dca32592, Dca32637, Dca32715, Dca32794, Dca32806, Dca32826, Dca32913, Dca33026, Dca3310, Dca33106, Dca33137,
Dca33285, Dca33318, Dca33328, Dca33351, Dca33449, Dca33468, Dca33519, Dca33590, Dca3362, Dca33717, Dca33830, Dca33907, Dca33932, Dca33946, Dca33975, Dca33979, Dca33986, Dca34077, Dca34169, Dca34207, Dca34229, Dca34235, Dca34239, Dca3428, Dca34323,
Dca34473, Dca34477, Dca34509, Dca3462, Dca34624, Dca34630, Dca34686, Dca34721, Dca34783, Dca34800, Dca34814, Dca34820, Dca34822, Dca34832, Dca3490, Dca35002, Dca35319, Dca35342, Dca35424, Dca35510, Dca35519, Dca35546, Dca35572, Dca35583, Dca35591,
Dca35592, Dca35616, Dca35644, Dca35705, Dca35770, Dca35784, Dca35822, Dca35842, Dca35865, Dca35882, Dca35888, Dca35939, Dca35955, Dca35996, Dca36, Dca36019, Dca36114, Dca36128, Dca3622, Dca36220, Dca3636, Dca36366, Dca36391, Dca36425, Dca36426,
Dca36443, Dca36475, Dca36564, Dca36575, Dca36636, Dca36643, Dca36644, Dca36646, Dca36653, Dca36664, Dca36698, Dca36885, Dca36916, Dca36931, Dca36936, Dca36989, Dca37025, Dca37090, Dca37197, Dca37214, Dca37496, Dca3753, Dca37548, Dca37556, Dca37634,
Dca37654, Dca37737, Dca3784, Dca37870, Dca37878, Dca37914, Dca37995, Dca38068, Dca38116, Dca38126, Dca38205, Dca38289, Dca38334, Dca38398, Dca38467, Dca3854, Dca38565, Dca38572, Dca38588, Dca38609, Dca38616, Dca38649, Dca38664, Dca38675, Dca38677,
Dca38708, Dca3875, Dca38829, Dca3884, Dca3888, Dca38888, Dca38899, Dca38982, Dca39016, Dca39085, Dca39154, Dca3916, Dca39217, Dca3922, Dca39296, Dca39310, Dca39319, Dca39365, Dca39366, Dca39438, Dca39443, Dca39511, Dca39607, Dca39649, Dca39711,
Dca39861, Dca39889, Dca39898, Dca39987, Dca40045, Dca40071, Dca40123, Dca40167, Dca40224, Dca40281, Dca40292, Dca40293, Dca40382, Dca4040, Dca40451, Dca40508, Dca40519, Dca40524, Dca40535, Dca4062, Dca40654, Dca40731, Dca40817, Dca40856, Dca40876,
Dca40878, Dca41042, Dca41053, Dca41169, Dca41190, Dca41350, Dca41370, Dca41387, Dca4140, Dca41444, Dca41445, Dca41457, Dca41461, Dca41503, Dca41507, Dca41744, Dca4176, Dca41848, Dca41872, Dca41905, Dca41934, Dca41975, Dca41978, Dca41997, Dca42008,
Dca42017, Dca42036, Dca4210, Dca42108, Dca4216, Dca42240, Dca42251, Dca42431, Dca4254, Dca42607, Dca42622, Dca42674, Dca42681, Dca42734, Dca4276, Dca4278, Dca42795, Dca42799, Dca42822, Dca42902, Dca42977, Dca42995, Dca43064, Dca43111, Dca43229,
Dca4327, Dca43338, Dca43360, Dca43377, Dca43393, Dca43455, Dca43467, Dca43491, Dca43494, Dca43610, Dca43711, Dca43721, Dca43766, Dca43774, Dca43794, Dca43835, Dca43892, Dca43894, Dca43964, Dca43980, Dca43983, Dca43989, Dca44000, Dca44058, Dca44093,
Dca44270, Dca44336, Dca44367, Dca44388, Dca44445, Dca4446, Dca44485, Dca44549, Dca44588, Dca44608, Dca44649, Dca44771, Dca44814, Dca44844, Dca4487, Dca44948, Dca44958, Dca44974, Dca4500, Dca45112, Dca45146, Dca45269, Dca4529, Dca45354, Dca45379,
Dca45384, Dca45534, Dca45579, Dca4563, Dca45671, Dca45722, Dca45732, Dca45769, Dca45770, Dca45775, Dca45779, Dca45784, Dca45933, Dca45967, Dca45993, Dca46046, Dca46070, Dca46157, Dca46170, Dca46202, Dca46258, Dca46277, Dca46302, Dca46398, Dca46463,
Dca46482, Dca46488, Dca46489, Dca46518, Dca46604, Dca46656, Dca4669, Dca46738, Dca46795, Dca46872, Dca46924, Dca46958, Dca46966, Dca47010, Dca47016, Dca47058, Dca47071, Dca47130, Dca47201, Dca47246, Dca47252, Dca47307, Dca47342, Dca47441, Dca47555,
Dca47569, Dca47571, Dca47583, Dca47593, Dca47602, Dca47637, Dca47661, Dca47663, Dca47718, Dca4775, Dca4776, Dca47817, Dca47861, Dca47873, Dca47874, Dca47878, Dca47937, Dca47957, Dca47993, Dca48061, Dca48098, Dca48297, Dca4843, Dca48439, Dca48441,
Dca48453, Dca48479, Dca48483, Dca48528, Dca48540, Dca48806, Dca48826, Dca48899, Dca48908, Dca48942, Dca48968, Dca48999, Dca49001, Dca49032, Dca49074, Dca49210, Dca49217, Dca49327, Dca49391, Dca49432, Dca49462, Dca49532, Dca49543, Dca49556, Dca49562,
Dca49641, Dca49643, Dca49650, Dca49662, Dca49686, Dca49718, Dca49732, Dca49740, Dca49749, Dca49779, Dca49803, Dca49928, Dca49929, Dca49978, Dca50013, Dca50017, Dca50086, Dca50095, Dca50193, Dca50289, Dca50329, Dca50361, Dca50373, Dca50385, Dca50399,
Dca50514, Dca50515, Dca50532, Dca50542, Dca50626, Dca50641, Dca50718, Dca50813, Dca50848, Dca50849, Dca50949, Dca51004, Dca51005, Dca51032, Dca51143, Dca51208, Dca51215, Dca51224, Dca51331, Dca51451, Dca51464, Dca51505, Dca51556, Dca51588, Dca5160,
Dca51618, Dca51667, Dca51691, Dca51707, Dca51720, Dca51772, Dca51827, Dca51866, Dca5191, Dca51936, Dca51964, Dca5204, Dca52093, Dca52141, Dca52194, Dca52243, Dca52254, Dca5227, Dca5233, Dca52330, Dca52367, Dca52392, Dca52478, Dca52490, Dca52568,
Dca5257, Dca5259, Dca52643, Dca52725, Dca5275, Dca52796, Dca52816, Dca52852, Dca53001, Dca53022, Dca53048, Dca53053, Dca53062, Dca5314, Dca5319, Dca53210, Dca53252, Dca53267, Dca53269, Dca53299, Dca53304, Dca53319, Dca53387, Dca53427, Dca53558,
Dca53580, Dca53592, Dca53605, Dca53607, Dca53618, Dca53631, Dca53861, Dca53995, Dca54015, Dca54051, Dca54113, Dca54453, Dca54480, Dca54530, Dca54564, Dca54585, Dca54607, Dca54632, Dca54647, Dca54664, Dca54814, Dca54818, Dca54822, Dca54871, Dca54928,
Dca5496, Dca5497, Dca54999, Dca5500, Dca55030, Dca55033, Dca55061, Dca55113, Dca55114, Dca55172, Dca55279, Dca55331, Dca55350, Dca55441, Dca55474, Dca55481, Dca55485, Dca55547, Dca5560, Dca55618, Dca55628, Dca55731, Dca55765, Dca55766, Dca55789,
Dca55802, Dca55826, Dca55853, Dca55875, Dca5588, Dca55880, Dca55955, Dca5604, Dca56052, Dca56055, Dca56093, Dca56159, Dca56183, Dca56200, Dca56253, Dca56307, Dca56383, Dca56426, Dca56444, Dca56497, Dca56509, Dca56536, Dca56546, Dca56620, Dca56648,
Dca56725, Dca56852, Dca56893, Dca56899, Dca5698, Dca57020, Dca57031, Dca57055, Dca57060, Dca57083, Dca57114, Dca57117, Dca57135, Dca57151, Dca57178, Dca57196, Dca57224, Dca57254, Dca57274, Dca57311, Dca57367, Dca57381, Dca57438, Dca57483, Dca57619,
Dca5777, Dca57779, Dca57802, Dca5782, Dca57834, Dca57864, Dca57877, Dca57878, Dca57921, Dca58024, Dca58139, Dca58201, Dca58240, Dca58292, Dca58436, Dca58440, Dca58459, Dca58534, Dca58537, Dca58603, Dca58645, Dca58646, Dca58668, Dca58722, Dca58757,
Dca58799, Dca58803, Dca58804, Dca58854, Dca58944, Dca58958, Dca59002, Dca59119, Dca59449, Dca59454, Dca59569, Dca59614, Dca59692, Dca59759, Dca59827, Dca59828, Dca59837, Dca59868, Dca59901, Dca59964, Dca59992, Dca6000, Dca60149, Dca60156, Dca6023,
Dca60259, Dca60260, Dca60312, Dca60395, Dca60418, Dca60512, Dca60670, Dca60708, Dca60710, Dca60825, Dca60830, Dca60892, Dca6097, Dca60976, Dca60977, Dca6098, Dca60980, Dca6099, Dca61004, Dca61073, Dca61083, Dca61251, Dca61338, Dca61393, Dca61430,
Dca61467, Dca61513, Dca61515, Dca61528, Dca61589, Dca61591, Dca61603, Dca61614, Dca61726, Dca61853, Dca61956, Dca62085, Dca62096, Dca62099, Dca62226, Dca6223, Dca62298, Dca62377, Dca62408, Dca62417, Dca62576, Dca6264, Dca6405, Dca6409, Dca6414,
Dca6435, Dca6448, Dca6552, Dca6589, Dca6646, Dca667, Dca6811, Dca6883, Dca6942, Dca7114, Dca7199, Dca7263, Dca7380, Dca7402, Dca7403, Dca7427, Dca7431, Dca7442, Dca7450, Dca7457, Dca7462, Dca7497, Dca7524, Dca7547, Dca7592,
Dca7593, Dca76, Dca7616, Dca7629, Dca7630, Dca7677, Dca7848, Dca7908, Dca8018, Dca8094, Dca8177, Dca8233, Dca8249, Dca8281, Dca8282, Dca83, Dca8357, Dca8402, Dca8422, Dca8543, Dca8620, Dca8698, Dca8778, Dca8842, Dca8912,
Dca8928, Dca8971, Dca8974, Dca898, Dca8994, Dca9001, Dca9120, Dca9176, Dca9205, Dca9336, Dca9345, Dca9349, Dca9393, Dca9468, Dca9560, Dca9601, Dca9628, Dca9721, Dca9834
